Porphyrin and chlorophyll metabolism in unclassified Anaeroplasmataceae (metagenomic species pangenome msp_1670)
Subsystem of Gut microbiome atlas model msp_1670, a genome-scale metabolic model of unclassified Anaeroplasmataceae (metagenomic species pangenome msp_1670). It holds 7 reactions.
The model file names no subsystems; reactions are grouped by the subsystem or pathway that their identifiers have in BiGG, VMH, KEGG or MetaCyc, so a group may be only a fragment of its pathway.

reaction | equation | compartment | EC | gene rule | PMID
5-Aminolevulinate hydro-lyase(adding 5-aminolevulinate and | 2 5-Aminolevulinate -> 2 H2O + H+ + Porphobilinogen | cytosol | 4.2.1.24 | - | -
Porphobilinogen ammonia-lyase (polymerizing) | H2O + 4 Porphobilinogen -> 4 NH3 + Hydroxymethylbilane | cytosol | 2.5.1.61, 4.3.1.8 | - | -
Hydroxymethylbilane hydro-lyase(cyclizing) | Hydroxymethylbilane <-> H2O + UroporphyrinogenIII | cytosol | 4.2.1.75 | - | -
Chlorophyllide-a:NADP+ 7,8-oxidoreductase | NADP + Chlorophyllide <-> NADPH + 2 H+ + Protochlorophyllide | cytosol | 1.3.1.33 | - | -
chlorophyllide-a:NADP+ 7,8-oxidoreductase | NADP + Divinyl chlorophyllide a <-> NADPH + 2 H+ + Divinylprotochlorophyllide | cytosol | 1.3.1.33 | - | -
coproporphyrinogen-III:S-adenosyl-L-methionine | 2 S-Adenosyl-L-methionine + CoproporphyrinogenIII <-> 2 CO2 + 2 L-Methionine + ProtoporphyrinogenIX + 2 5'-Deoxyadenosine | cytosol | 1.3.99.22 | - | -
L-Glutamate:tRNA(Glu) ligase (AMP-forming) | ATP + L-Glutamate + H+ + tRNA-Glu -> PPi + AMP + L-Glutamyl-tRNA-Glu | cytosol | 6.1.1.17, 6.1.1.24 | - | -